1,2-propanediol degradation in Heliobacterium mobile

Class: Polyol metabolism. Proteins placed by automatic annotation (unreviewed entries).

Member: phosphate propanoyltransferase (EC 2.3.1.222). Genes: pduL (GJ688_03215, Q0PIC0), pduL (GJ688_01245, A0A6I3SG16), pduL (GJ688_06605, A0A6I3SII4)
  propanoyl-CoA + phosphate = propanoyl phosphate + CoA [RHEA:28046]
